Organism: Cucumis sativus
Source: MapMan bin assignment (MapMan store resource 536)

Genes assigned to this bin (1):
- csav3_1g043980

MapMan bin: Secondary metabolism > betaines > glycinebetaine biosynthesis > choline monooxygenase
Identifier: 9.3.1.1
Parent bin: Secondary metabolism > betaines > glycinebetaine biosynthesis
